Organism: Paramicrobacterium humi. Proteins placed by automatic annotation (unreviewed entries).

Sub-pathway: (4-hydroxyphenyl)pyruvate from prephenate (NAD(+) route)
Step 1 of 1: prephenate dehydrogenase (EC 1.3.1.12). Genes: SAMN04489806_2655 (A0A1H4PYQ5)
  prephenate + NAD(+) = 3-(4-hydroxyphenyl)pyruvate + CO2 + NADH [RHEA:13869]

Pathway: L-tyrosine biosynthesis (amino-acid biosynthesis) in Paramicrobacterium humi.
